# Enzyme classification > EC_6 ligases > EC_6.1 ligase forming carbon-oxygen bond

Organism: Allium sativum
Source: MapMan bin assignment (PLAZA 5.0)

Genes assigned to this bin (7):
Asa6G06616 Asa6G04129 Asa6G03084 Asa8G05562 Asa0G01097 Asa3G04255 Asa7G00096

Identifier: 50.6.1
Parent bin: Enzyme classification > EC_6 ligases
